4-aminobutanoate degradation in Ramphastos sulfuratus

Class: Amino-acid degradation. Proteins placed by automatic annotation (unreviewed entries).

Member: succinate-semialdehyde dehydrogenase (NAD(+)) (EC 1.2.1.24); succinate-semialdehyde dehydrogenase [NAD(P)(+)] (EC 1.2.1.16). Genes: Aldh5a1 (RAMSUL_R00821, A0A852BS98)
  succinate semialdehyde + NAD(+) + H2O = succinate + NADH + 2 H(+) [RHEA:13217]
